A KEGG organism pathway
Organism: Temnothorax nylanderi (Eukaryotes > Animals > Insects > Hymenoptera)
The steps and any description are KEGG's general ones. This genome's genes are matched to them by orthology.
Only part of this genome's gene assignments is listed here.

Reactions:
Ammonia => L-Glutamine. ATP + L-Glutamate + Ammonia <=> ADP + Orthophosphate + L-Glutamine (R00253, EC 6.3.1.2). Catalysed by glutamine synthetase: 139777892.
L-Glutamate <=> Ammonia. L-Glutamate + NAD+ + H2O <=> 2-Oxoglutarate + Ammonia + NADH + H+ (R00243, EC 1.4.1.3). Catalysed by glutamate dehydrogenase (NAD(P)+): Gdh (139775614).
L-Glutamate <=> Ammonia. L-Glutamate + NADP+ + H2O <=> 2-Oxoglutarate + Ammonia + NADPH + H+ (R00248, EC 1.4.1.3). Catalysed by glutamate dehydrogenase (NAD(P)+): Gdh.
L-Glutamine => L-Glutamate. 2 L-Glutamate + NAD+ <=> L-Glutamine + 2-Oxoglutarate + NADH + H+ (R00093, EC 1.4.1.14). Catalysed by glutamate synthase (NADH): 139770115.

This pathway is Nitrogen metabolism - Temnothorax nylanderi.
KEGG pathway tny00910
Class: Metabolism > Energy metabolism

The biological process of the nitrogen cycle is a complex interplay among different microorganisms catalyzing different reactions, where nitrogen is found in various oxidation states ranging from +5 in nitrate to -3 in ammonia. The core nitrogen cycle involves four reduction pathways and two oxidation pathways. Nitrogen fixation is the process of reducing atmospheric molecular nitrogen to ammonia, a biologically useful reduced form incorporated into amino acids and other vital compounds. The ability of fixing atmospheric nitrogen by the nitrogenase enzyme complex is present in restricted prokaryotes (diazotrophs). The other reduction pathways are assimilatory nitrate reduction and dissimilatory nitrate reduction both for conversion to ammonia, and denitrification. Denitrification is a respiration in which nitrate or nitrite is reduced as a terminal electron acceptor under low oxygen or anoxic conditions, producing gaseous nitrogen compounds (N2, NO and N2O) to the atmosphere. The two oxidation pathways are nitrification and anaerobic ammonium oxidation (anammox). Nitrification is the oxidation of ammonia (NH3) with oxygen into nitrite followed by the oxidation of nitrite into nitrate. The first step is performed by ammonia-oxidizing microorganisms (e.g., Nitrosomonas and Nitrosococcus) and the second step by nitrite-oxidizing microorganisms (e.g., Nitrobacter). Anammox is a biochemical process of oxidizing ammonium (NH4+) into dinitrogen gas (N2) using nitrite as an electron acceptor. It occurs in the anammoxosome, a membrane bound compartment inside the cytoplasm, of anammox bacteria (e.g., Planctomycetes).
